Organism: Setaria italica
Source: MapMan bin assignment (PLAZA 5.0)

Genes assigned to this bin (1):
- Seita.9G178800

MapMan bin: Cell wall organisation > cell wall proteins > hydroxyproline-rich glycoprotein activities > extensin activities > extensin glycosylation > extensin beta-1,3-arabinofuranosyltransferase (XEG113)
Identifier: 21.4.1.3.3.3
Parent bin: Cell wall organisation > cell wall proteins > hydroxyproline-rich glycoprotein activities > extensin activities > extensin glycosylation
